One subsystem of EMBL GEMs Dyadobacter crusticola DSM 16708, a genome-scale metabolic model of Dyadobacter crusticola DSM 16708: 3 reactions and 4 genes.
The model file names no subsystems; reactions are grouped by the subsystem or pathway that their identifiers have in BiGG, VMH, KEGG or MetaCyc, so a group may be only a fragment of its pathway.

reaction | equation | compartment | EC | gene rule | PMID
Dihydroneopterin aldolase | Dihydroneopterin -> Glycolaldehyde + 2 Amino 4 hydroxy 6 hydroxymethyl 7 8 dihydropteridine | cytosol | - | WP_031528538.1 or WP_031530386.1 | -
Dihydropteroate synthase | 4-Aminobenzoate + 2 Amino 4 hydroxy 6 hydroxymethyl 7 8 dihydropteridine -> Dihydropteroate + H2O | cytosol | - | WP_031527291.1 | -
PABB | Chorismate + Ammonium -> 4-amino-4-deoxychorismate + H2O | cytosol | 2.6.1.85 | WP_084165741.1 | -

Genes: WP_031528538.1, WP_031530386.1, WP_031527291.1, WP_084165741.1

Subsystem: Folate biosynthesis